Alanine and aspartate metabolism in Lelliottia amnigena
Subsystem of Lelliottia_amnigena_S31_bc31_testmultiplegenomes (TheMEMOLab/SalmonMicrobialGenomeAtlas_SMGA), a genome-scale metabolic model of Lelliottia amnigena. It holds 9 reactions and 44 genes.

- L-alanine <=> D-alanine in the cytosol. Alanine Racemase (EC 5.1.1.1), encoded by Lelliottia_amnigena_S31_bc31__testmultiplegenomes.RAST.CDS.1680 or Lelliottia_amnigena_S31_bc31__testmultiplegenomes.RAST.CDS.1681 or Lelliottia_amnigena_S31_bc31__testmultiplegenomes.RAST.CDS.7890.
- 2 D-alanine + ATP => ADP + D-Alanyl-D-alanine + H+ + phosphate in the cytosol. D-alanine--D-alanine ligase (EC 6.3.2.4), encoded by Lelliottia_amnigena_S31_bc31__testmultiplegenomes.RAST.CDS.675 or Lelliottia_amnigena_S31_bc31__testmultiplegenomes.RAST.CDS.969 or Lelliottia_amnigena_S31_bc31__testmultiplegenomes.RAST.CDS.968.
- N(omega)-(L-Arginino)succinate <=> L-arginine + Fumarate in the cytosol. Argininosuccinate Lyase (EC 4.3.2.1), encoded by Lelliottia_amnigena_S31_bc31__testmultiplegenomes.RAST.CDS.2424 or Lelliottia_amnigena_S31_bc31__testmultiplegenomes.RAST.CDS.2423.
- L-aspartate + ATP + L-citrulline => AMP + N(omega)-(L-Arginino)succinate + H+ + Diphosphate in the cytosol. Argininosuccinate Synthase (EC 6.3.4.5), encoded by Lelliottia_amnigena_S31_bc31__testmultiplegenomes.RAST.CDS.3100.
- L-aspartate + ATP + L-glutamine + H2O => AMP + L-asparagine + L-glutamate + H+ + Diphosphate in the cytosol. Asparagine Synthase (Glutamine-Hydrolysing) (EC 6.3.5.4), encoded by Lelliottia_amnigena_S31_bc31__testmultiplegenomes.RAST.CDS.102.
- L-asparagine + H2O => L-aspartate + Ammonium in the cytosol. L-Asparagine Amidohydrolase / Cyanoamino Acid Metabolism / Nitrogen Metabolism Ec:3.5.1.1 Ec:3.5.1.38, encoded by Lelliottia_amnigena_S31_bc31__testmultiplegenomes.RAST.CDS.4215 or Lelliottia_amnigena_S31_bc31__testmultiplegenomes.RAST.CDS.4214.
- L-aspartate + ATP + Ammonium => AMP + L-asparagine + H+ + Diphosphate in the cytosol. asparagine synthetase (EC 6.3.1.1, 6.3.5.4), encoded by Lelliottia_amnigena_S31_bc31__testmultiplegenomes.RAST.CDS.2211 or Lelliottia_amnigena_S31_bc31__testmultiplegenomes.RAST.CDS.2210 or Lelliottia_amnigena_S31_bc31__testmultiplegenomes.RAST.CDS.2212.
- L-aspartate => Fumarate + Ammonium in the cytosol. L-aspartase (EC 4.3.1.1), encoded by Lelliottia_amnigena_S31_bc31__testmultiplegenomes.RAST.CDS.1574 or Lelliottia_amnigena_S31_bc31__testmultiplegenomes.RAST.CDS.1573 or Lelliottia_amnigena_S31_bc31__testmultiplegenomes.RAST.CDS.1575.
- 2-Oxoglutarate + L-aspartate <=> L-glutamate + Oxaloacetate in the cytosol. Aspartate Transaminase (EC 2.6.1.1), encoded by (Lelliottia_amnigena_S31_bc31__testmultiplegenomes.RAST.CDS.6462 or Lelliottia_amnigena_S31_bc31__testmultiplegenomes.RAST.CDS.6293 or Lelliottia_amnigena_S31_bc31__testmultiplegenomes.RAST.CDS.6461 or Lelliottia_amnigena_S31_bc31__testmultiplegenomes.RAST.CDS.6295 or Lelliottia_amnigena_S31_bc31__testmultiplegenomes.RAST.CDS.6294 or Lelliottia_amnigena_S31_bc31__testmultiplegenomes.RAST.CDS.6460) or (Lelliottia_amnigena_S31_bc31__testmultiplegenomes.RAST.CDS.1677 or Lelliottia_amnigena_S31_bc31__testmultiplegenomes.RAST.CDS.1678 or Lelliottia_amnigena_S31_bc31__testmultiplegenomes.RAST.CDS.1679) or (Lelliottia_amnigena_S31_bc31__testmultiplegenomes.RAST.CDS.538 or Lelliottia_amnigena_S31_bc31__testmultiplegenomes.RAST.CDS.5076 or Lelliottia_amnigena_S31_bc31__testmultiplegenomes.RAST.CDS.5074 or Lelliottia_amnigena_S31_bc31__testmultiplegenomes.RAST.CDS.251 or Lelliottia_amnigena_S31_bc31__testmultiplegenomes.RAST.CDS.509 or Lelliottia_amnigena_S31_bc31__testmultiplegenomes.RAST.CDS.1250 or Lelliottia_amnigena_S31_bc31__testmultiplegenomes.RAST.CDS.250 or Lelliottia_amnigena_S31_bc31__testmultiplegenomes.RAST.CDS.5766 or Lelliottia_amnigena_S31_bc31__testmultiplegenomes.RAST.CDS.506 or Lelliottia_amnigena_S31_bc31__testmultiplegenomes.RAST.CDS.1253 or Lelliottia_amnigena_S31_bc31__testmultiplegenomes.RAST.CDS.537 or Lelliottia_amnigena_S31_bc31__testmultiplegenomes.RAST.CDS.508 or Lelliottia_amnigena_S31_bc31__testmultiplegenomes.RAST.CDS.5075 or Lelliottia_amnigena_S31_bc31__testmultiplegenomes.RAST.CDS.536 or Lelliottia_amnigena_S31_bc31__testmultiplegenomes.RAST.CDS.1252 or Lelliottia_amnigena_S31_bc31__testmultiplegenomes.RAST.CDS.507 or Lelliottia_amnigena_S31_bc31__testmultiplegenomes.RAST.CDS.1251).